Pyrroloquinoline quinone biosynthesis in Marinobacter flavimaris

Class: Cofactor biosynthesis. Proteins placed by automatic annotation (unreviewed entries).

Member: pyrroloquinoline-quinone synthase (EC 1.3.3.11). Genes: pqqC (DXI23_11750, A0A3D8H1C2)
  6-(2-amino-2-carboxyethyl)-7,8-dioxo-1,2,3,4,7,8-hexahydroquinoline-2,4-dicarboxylate + 3 O2 = pyrroloquinoline quinone + 2 H2O2 + 2 H2O + H(+) [RHEA:10692]
Member: PqqA peptide cyclase (EC 1.21.98.4). Genes: pqqE (DXI23_11740, A0A3D8H2D6)
  [PQQ precursor protein] + S-adenosyl-L-methionine = E-Y cross-linked-[PQQ precursor protein] + 5'-deoxyadenosine + L-methionine + H(+) [RHEA:56836]
Other members. Genes: pqqD (DXI23_11745, A0A3D8H148), pqqB (DXI23_11755, A0A3D8H231), pqqA (DXI23_11760, A0A3D8H2R0)
